# KEGG_DYNAMIN_GTPASE

Organism: Populus trichocarpa
Source: PlantGSEA

dynamin GTPase

Genes (2):
- Potri.007G118300
- Potri.017G041800
